MapMan bin: RNA processing > RNA decay > exosome complex > associated co-factors > Dis3/RRP44 exoribonuclease
Species: Ostreococcus lucimarinus
Database: MapMan bin assignment (Mercator4 X4, Ensembl Plants 39)
Identifier: 16.8.1.2.2
Parent bin: RNA processing > RNA decay > exosome complex > associated co-factors

Genes assigned to this bin (1):
- OSTLU_43971 (hypothetical protein)
